Organism: Mycobacterium paraseoulense. Proteins placed by automatic annotation (unreviewed entries).

Member: N-acetylmuramic acid 6-phosphate etherase (EC 4.2.1.126). Genes: murQ (BST39_27500, A0A1X0I2I2)
  N-acetyl-D-muramate 6-phosphate + H2O = N-acetyl-D-glucosamine 6-phosphate + (R)-lactate [RHEA:26410]

Pathway: N-acetylmuramate degradation (amino-sugar metabolism) in Mycobacterium paraseoulense.
